Organism: Acidihalobacter ferrooxydans. Proteins placed by automatic annotation (unreviewed entries).

Sub-pathway: L-histidine from 5-phospho-alpha-D-ribose 1-diphosphate
Step 1 of 9: ATP phosphoribosyltransferase (EC 2.4.2.17). Genes: hisG (BW247_04620, A0A1P8UF34)
  1-(5-phospho-beta-D-ribosyl)-ATP + diphosphate = 5-phospho-alpha-D-ribose 1-diphosphate + ATP [RHEA:18473]
Step 2 of 9: phosphoribosyl-ATP diphosphatase (EC 3.6.1.31). Genes: hisE (BW247_11435, A0A1P8UIG3)
  1-(5-phospho-beta-D-ribosyl)-ATP + H2O = 1-(5-phospho-beta-D-ribosyl)-5'-AMP + diphosphate + H(+) [RHEA:22828]
Step 3 of 9: phosphoribosyl-AMP cyclohydrolase (EC 3.5.4.19); phosphoribosyl-ATP diphosphatase (EC 3.6.1.31). Genes: hisI (BW247_11440, A0A1P8UIF7)
  1-(5-phospho-beta-D-ribosyl)-5'-AMP + H2O = 1-(5-phospho-beta-D-ribosyl)-5-[(5-phospho-beta-D-ribosylamino)methylideneamino]imidazole-4-carboxamide [RHEA:20049]
  1-(5-phospho-beta-D-ribosyl)-ATP + H2O = 1-(5-phospho-beta-D-ribosyl)-5'-AMP + diphosphate + H(+) [RHEA:22828]
Step 4 of 9: 1-(5-phosphoribosyl)-5-[(5-phosphoribosylamino)methylideneamino]imidazole-4-carboxamide isomerase (EC 5.3.1.16). Genes: hisA (BW247_11450, A0A1P8UIG1)
  1-(5-phospho-beta-D-ribosyl)-5-[(5-phospho-beta-D-ribosylamino)methylideneamino]imidazole-4-carboxamide = 5-[(5-phospho-1-deoxy-D-ribulos-1-ylimino)methylamino]-1-(5-phospho-beta-D-ribosyl)imidazole-4-carboxamide [RHEA:15469]
Step 5 of 9: imidazole glycerol-phosphate synthase (EC 4.3.2.10). Genes: hisF (BW247_11445, A0A1P8UIJ8)
  5-[(5-phospho-1-deoxy-D-ribulos-1-ylimino)methylamino]-1-(5-phospho-beta-D-ribosyl)imidazole-4-carboxamide + L-glutamine = D-erythro-1-(imidazol-4-yl)glycerol 3-phosphate + 5-amino-1-(5-phospho-beta-D-ribosyl)imidazole-4-carboxamide + L-glutamate + H(+) [RHEA:24793]
Step 5 of 9: imidazole glycerol-phosphate synthase (EC 4.3.2.10); glutaminase (EC 3.5.1.2). Genes: hisH (BW247_11455, A0A1P8UIG5)
  5-[(5-phospho-1-deoxy-D-ribulos-1-ylimino)methylamino]-1-(5-phospho-beta-D-ribosyl)imidazole-4-carboxamide + L-glutamine = D-erythro-1-(imidazol-4-yl)glycerol 3-phosphate + 5-amino-1-(5-phospho-beta-D-ribosyl)imidazole-4-carboxamide + L-glutamate + H(+) [RHEA:24793]
  L-glutamine + H2O = L-glutamate + NH4(+) [RHEA:15889]
Step 6 of 9: imidazoleglycerol-phosphate dehydratase (EC 4.2.1.19). Genes: hisB (BW247_11460, A0A1P8UII7)
  D-erythro-1-(imidazol-4-yl)glycerol 3-phosphate = 3-(imidazol-4-yl)-2-oxopropyl phosphate + H2O [RHEA:11040]
Step 7 of 9: histidinol-phosphate transaminase (EC 2.6.1.9). Genes: hisC (BW247_04635, A0A1P8UF41)
  L-histidinol phosphate + 2-oxoglutarate = 3-(imidazol-4-yl)-2-oxopropyl phosphate + L-glutamate [RHEA:23744]
Step 9 of 9: histidinol dehydrogenase (EC 1.1.1.23). Genes: hisD (BW247_04630, A0A1P8UF95)
  L-histidinol + 2 NAD(+) + H2O = L-histidine + 2 NADH + 3 H(+) [RHEA:20641]

Not placed at a step:
Other members. Genes: hisZ (BW247_10950, A0A1P8UIF2)

Pathway: L-histidine biosynthesis (amino-acid biosynthesis) in Acidihalobacter ferrooxydans.
